Organism: Roseovarius nubinhibens ISM. Proteins placed by automatic annotation (unreviewed entries).

Member: preQ1 synthase (EC 1.7.1.13). Genes: queF (ISM_13425, A3SN29)
  7-aminomethyl-7-carbaguanine + 2 NADP(+) = 7-cyano-7-carbaguanine + 2 NADPH + 3 H(+) [RHEA:13409]
Member: tRNA-guanosine(34) preQ1 transglycosylase (EC 2.4.2.29). Genes: tgt (ISM_15505, A3SP95)
  7-aminomethyl-7-carbaguanine + guanosine(34) in tRNA = 7-aminomethyl-7-carbaguanosine(34) in tRNA + guanine [RHEA:24104]
Member: S-adenosylmethionine:tRNA ribosyltransferase-isomerase (EC 2.4.99.17). Genes: queA (ISM_10835, A3SR54)
  7-aminomethyl-7-carbaguanosine(34) in tRNA + S-adenosyl-L-methionine = epoxyqueuosine(34) in tRNA + adenine + L-methionine + 2 H(+) [RHEA:32155]
Member: epoxyqueuosine reductase (EC 1.17.99.6). Genes: queG (ISM_07805, A3SLF3)
  epoxyqueuosine(34) in tRNA + AH2 = queuosine(34) in tRNA + A + H2O [RHEA:32159]

Pathway: tRNA-queuosine biosynthesis (trna modification) in Roseovarius nubinhibens ISM.
